Organism: Spongiactinospora gelatinilytica. Proteins placed by automatic annotation (unreviewed entries).

Other members. Genes: C1I98_39875 (A0A2W2E7U4)

Pathway: L-methionine biosynthesis via salvage pathway (amino-acid biosynthesis) in Spongiactinospora gelatinilytica.
